Starch and sucrose metabolism in Hamiltonella defensa subsp. Acyrthosiphon pisum (strain 5AT)
Subsystem of Path2Models BMID000000140873, a genome-scale metabolic model of Hamiltonella defensa subsp. Acyrthosiphon pisum (strain 5AT). It holds 5 reactions and 7 genes.
The model assigns no subsystems; reactions are grouped by the KEGG pathway of their KEGG reaction, so a group may be only a fragment of its pathway. Arrows are two-way because the pipeline did not curate directions.

reaction | equation | compartment | EC | gene rule | PMID
MNXR35757_i: alpha-D-Glucose 6-phosphate ketol-isomerase | beta-D-fructofuranose 6-phosphate(2-) <-> alpha-D-glucose 6-phosphate(2-) | intracellular | 5.3.1.9 | pgi [HDEF_0049] or MetaCyc_GJAB_49_MONOMER | -
MNXR37123_i: UTP:alpha-D-glucose-1-phosphate uridylyltransferase | H(+) + diphosphate(3-) + UDP-D-glucose(2-) <-> H(+) + UTP (3-) + alpha-D-glucose 1-phosphate(2-) | intracellular | 2.7.7.9 | galU [HDEF_0041] or MetaCyc_GJAB_41_MONOMER | -
MNXR24865_i: UDP-glucose:NAD+ 6-oxidoreductase | H2O + UDP-D-glucose(2-) + 2 NAD(+) <-> 3 H(+) + 2 NADH(2-) + UDP-alpha-D-glucuronate(3-) | intracellular | 1.1.1.22 | HDEF_RS02620 [HDEF_0538] or MetaCyc_GJAB_540_MONOMER | -
MNXR15148_i: R02780 | 2 H(+) + alpha,alpha-trehalose 6-phosphate(2-) + Protein histidine <-> alpha,alpha-trehalose + Protein N(pi)-phospho-L-histidine | intracellular | 2.7.1.69 | crr [HDEF_0322] | -
MNXR15560_i: Protein-N(pai)-phosphohistidine:sugar N(pai)-phosphotransferase | 2 H(+) + maltose 6'-phosphate(2-) + Protein histidine <-> maltose + Protein N(pi)-phospho-L-histidine | intracellular | 2.7.1.69 | crr [HDEF_0322] | -